MapMan bin: Photosynthesis > photophosphorylation > photosystem II > photosynthetic acclimation > regulatory phosphorylation > phosphatase (PPH1/TAP38)
Species: Sequoiadendron giganteum
Database: MapMan bin assignment (PLAZA 5.0)
Identifier: 1.1.1.5.1.3
Parent bin: Photosynthesis > photophosphorylation > photosystem II > photosynthetic acclimation > regulatory phosphorylation

Genes assigned to this bin (2):
- SEGI_24679
- SEGI_30791
